Predicted complex CALB1-CCDC183-CEBPA-FOXP1 and others
Organism: Homo sapiens
Complex Portal accession: CPX-14990

Components:
CALB1 (Calbindin, UniProt P05937)
CEBPA (CCAAT/enhancer-binding protein alpha, UniProt P49715)
TMF1 (TATA element modulatory factor, UniProt P82094)
RABEP1 (Rab GTPase-binding effector protein 1, UniProt Q15276)
GRIPAP1 (GRIP1-associated protein 1, UniProt Q4V328)
CCDC183 (Coiled-coil domain-containing protein 183, UniProt Q5T5S1)
FOXP1 (Forkhead box protein P1, UniProt Q9H334)
RABGEF1 (Rab5 GDP/GTP exchange factor, UniProt Q9UJ41)

hu.MAP: huMAP3_13576.1
Evidence: machine learning method evidence used in automatic assertion (ECO:0008004)